Organism: Olea europaea
Source: MapMan bin assignment (PLAZA 5.0)

Genes assigned to this bin (3):
- Oeu019227.1
- Oeu019995.2
- Oeu046793.1

MapMan bin: Cellular respiration > oxidative phosphorylation > alternative NAD(P)H dehydrogenase activities > alternative oxidase (AOx)
Identifier: 2.4.2.2
Parent bin: Cellular respiration > oxidative phosphorylation > alternative NAD(P)H dehydrogenase activities
